Glycosaminoglycan biosynthesis - heparan sulfate / heparin in Drosophila ananassae
Subsystem of Path2Models BMID000000140618, a genome-scale metabolic model of Drosophila ananassae. It holds 9 reactions and 7 genes.
The model assigns no subsystems; reactions are grouped by the KEGG pathway of their KEGG reaction, so a group may be only a fragment of its pathway. Arrows are two-way because the pipeline did not curate directions.

1. MNXR59976_i, EC 2.4.1.225
   UDP + MNXM9333 <-> alpha-N-Acetyl-D-glucosaminyl-(1->4)-beta-D-glucuronosyl-(1->3)-beta-D-galactosyl-(1->3)-beta-D-galactosyl-(1->4)-beta-D-xylosylproteoglycan + UDP-alpha-D-glucuronate(3-)  (intracellular)
   Genes: sotv or ttv

2. UDP-N-acetyl-D-glucosamine:beta-D-glucuronosyl-(1->3)-beta-D-galactosyl-(1->3)-beta-D-galactosyl-(1->4)-beta-D-xylosyl-proteoglycan, EC 2.4.1.223
   H(+) + UDP + alpha-N-Acetyl-D-glucosaminyl-(1->4)-beta-D-glucuronosyl-(1->3)-beta-D-galactosyl-(1->3)-beta-D-galactosyl-(1->4)-beta-D-xylosylproteoglycan <-> UDP-N-acetyl-alpha-D-glucosamine(2-) + 3-beta-D-Glucuronosyl-3-beta-D-galactosyl-4-beta-D-galactosyl-O-beta-D-xylosylprotein  (intracellular)
   Genes: botv

3. UDPglucuronate:3-beta-D-galactosyl-4-beta-D-galactosyl-O-beta-D-xylosylprotein D-glucuronosyltransferase, EC 2.4.1.135
   UDP + 3-beta-D-Glucuronosyl-3-beta-D-galactosyl-4-beta-D-galactosyl-O-beta-D-xylosylprotein <-> 3-beta-D-Galactosyl-4-beta-D-galactosyl-O-beta-D-xylosylprotein + UDP-alpha-D-glucuronate(3-)  (intracellular)
   Genes: GlcAT-I

4. MNXR59969_i, EC 2.4.1.134
   UDP + 3-beta-D-Galactosyl-4-beta-D-galactosyl-O-beta-D-xylosylprotein <-> UDP-alpha-D-galactose + MNXM9277  (intracellular)
   Genes: beta3GalTII

5. MNXR59968_i, EC 2.4.1.133
   UDP + MNXM9277 <-> UDP-alpha-D-galactose + D-Xylosylprotein  (intracellular)
   Genes: beta4GalT7

6. MNXR59967_i, EC 2.4.2.26
   H(+) + UDP + D-Xylosylprotein <-> UDP-alpha-D-xylose + Protein serine  (intracellular)
   Genes: oxt

7. MNXR61388_i, EC 2.4.1.225
   UDP + MNXM97345 <-> MNXM13392 + UDP-alpha-D-glucuronate(3-)  (intracellular)
   Genes: sotv or ttv

8. MNXR59977_i, EC 2.4.1.224
   UDP-N-acetyl-alpha-D-glucosamine(2-) + MNXM9333 <-> MNXM13392 + UDP  (intracellular)
   Genes: botv

9. MNXR61389_i, EC 2.4.1.224
   UDP + MNXM97623 <-> UDP-N-acetyl-alpha-D-glucosamine(2-) + MNXM97345  (intracellular)
   Genes: sotv or ttv